Protein modification > lipidation > Cys-linked prenylation
Solanum lycopersicum, MapMan bin assignment (PLAZA 5.0)

Identifier: 18.3.2
Parent bin: Protein modification > lipidation
Child terms with annotated genes: Protein modification > lipidation > Cys-linked prenylation > type-I protein prenyltransferase heterodimer (3); Protein modification > lipidation > Cys-linked prenylation > farnesyl-L-cysteine lyase (FLCY) (1)

Protein modification > lipidation > Cys-linked prenylation > type-I protein prenyltransferase heterodimer (3):
FTA, LOC101263319, Solyc02g086870.4

Protein modification > lipidation > Cys-linked prenylation > farnesyl-L-cysteine lyase (FLCY) (1):
LOC101250000
